A KEGG organism pathway
Organism: Odoribacter splanchnicus (Prokaryotes > Bacteria > Bacteroidota > Odoribacter)
Projected from a reference pathway through KEGG orthologs, so not all of it need apply to this organism.

Reaction sequence 1
(1) Octanoyl-[acp] => [Lipoyl-carrier protein E2]-N6-octanoyl-L-lysine. Octanoyl-[acp] + Lipoyl-carrier protein E2 <=> [Lipoyl-carrier protein E2]-N6-octanoyl-L-lysine + Acyl-carrier protein (R12427, EC 2.3.1.181). Catalysed by lipoyl(octanoyl) transferase: Odosp_0857.
(2) [Lipoyl-carrier protein E2]-N6-octanoyl-L-lysine => Enzyme N6-(dihydrolipoyl)lysine. [Lipoyl-carrier protein E2]-N6-octanoyl-L-lysine + [Fe-S] cluster scaffold protein carrying a [4Fe-4S]2+ cluster + 2 S-Adenosyl-L-methionine + 2 Reduced [2Fe-2S] ferredoxin + 8 H+ <=> Enzyme N6-(dihydrolipoyl)lysine + [Fe-S] cluster scaffold protein + 2 Hydrogen sulfide + 4 Fe2+ + 2 L-Methionine + 2 5'-Deoxyadenosine + 2 Oxidized [2Fe-2S] ferredoxin (R12423, EC 2.8.1.8). Catalysed by lipoyl synthase: Odosp_0856.
(3) From the substrate of step 1: Octanoyl-[acp] => [Glycine cleavage system H]-N6-octanoyl-L-lysine. Octanoyl-[acp] + Glycine cleavage system H <=> [Glycine cleavage system H]-N6-octanoyl-L-lysine + Acyl-carrier protein (R12428, EC 2.3.1.181). Catalysed by lipoyl(octanoyl) transferase: Odosp_0857.
(4) [Glycine cleavage system H]-N6-octanoyl-L-lysine => Dihydrolipoylprotein. [Glycine cleavage system H]-N6-octanoyl-L-lysine + [Fe-S] cluster scaffold protein carrying a [4Fe-4S]2+ cluster + 2 S-Adenosyl-L-methionine + 2 Reduced [2Fe-2S] ferredoxin + 8 H+ <=> Dihydrolipoylprotein + [Fe-S] cluster scaffold protein + 2 Hydrogen sulfide + 4 Fe2+ + 2 L-Methionine + 2 5'-Deoxyadenosine + 2 Oxidized [2Fe-2S] ferredoxin (R12424, EC 2.8.1.8). Catalysed by lipoyl synthase: Odosp_0856.

Reaction sequence 2
(1) Glycine + Lipoylprotein <=> [Protein]-S8-aminomethyldihydrolipoyllysine + CO2 (R03425, EC 1.4.4.2). Catalysed by glycine cleavage system P protein (glycine dehydrogenase): Odosp_1928.
(2) [Protein]-S8-aminomethyldihydrolipoyllysine + Tetrahydrofolate <=> Dihydrolipoylprotein + 5,10-Methylenetetrahydrofolate + Ammonia (R04125, EC 2.1.2.10). Catalysed by glycine cleavage system T protein (aminomethyltransferase): Odosp_1791.
(3) Dihydrolipoylprotein <=> Lipoylprotein. Dihydrolipoylprotein + NAD+ <=> Lipoylprotein + NADH + H+ (R03815, EC 1.8.1.4). Catalysed by dihydrolipoyl dehydrogenase: Odosp_2171.
(4) From the substrate of step 2: Glycine + Tetrahydrofolate => Ammonia + 5,10-Methylenetetrahydrofolate. Glycine + Tetrahydrofolate + NAD+ <=> 5,10-Methylenetetrahydrofolate + Ammonia + CO2 + NADH + H+ (R01221, EC 1.4.1.27). Catalysed by glycine cleavage system P protein (glycine dehydrogenase): Odosp_1928; dihydrolipoyl dehydrogenase: Odosp_2171; glycine cleavage system T protein (aminomethyltransferase): Odosp_1791; glycine cleavage system H protein: Odosp_1840.

Further reactions
  Enzyme N6-(dihydrolipoyl)lysine <=> Enzyme N6-(lipoyl)lysine. Enzyme N6-(dihydrolipoyl)lysine + NAD+ <=> Enzyme N6-(lipoyl)lysine + NADH + H+ (R07618, EC 1.8.1.4). Catalysed by dihydrolipoyl dehydrogenase: Odosp_2171.

Name of this pathway: Lipoic acid metabolism - Odoribacter splanchnicus
KEGG pathway osp00785
Class: Metabolism > Metabolism of cofactors and vitamins

Modules complete in this genome
  Glycine cleavage system (M00621)
  Pyruvate oxidation, pyruvate => acetyl-CoA (M00307)
  Lipoic acid biosynthesis, plants and bacteria, octanoyl-ACP => dihydrolipoyl-E2/H (M00881)
